Cell wall organisation > hemicellulose > xylan
Citrus clementina, MapMan bin assignment (PLAZA 5.0)

Identifier: 21.2.2
Parent bin: Cell wall organisation > hemicellulose
Child terms with annotated genes: Cell wall organisation > hemicellulose > xylan > biosynthesis (19); Cell wall organisation > hemicellulose > xylan > modification and degradation (14)

Cell wall organisation > hemicellulose > xylan > biosynthesis (19):
LOC18032742, LOC18045002, LOC18037417, LOC18044022, LOC18034656, LOC18041671, LOC18042663, LOC18042105, LOC18037270, LOC18050334, LOC18050564, LOC18042017, LOC18035712, LOC18045426, LOC18042159, LOC18040604, LOC18039260, LOC18055329, LOC18046993

Cell wall organisation > hemicellulose > xylan > modification and degradation (14):
LOC18031497, LOC18037922, LOC18038018, LOC18038019, LOC18039470, LOC18042619, LOC18042624, LOC18043518, LOC18044920, LOC18044921, LOC18046510, LOC18053255, LOC18053899, LOC18053900
